Methylglyoxal Metabolism in Pantoea ananatis LMG 20103
Subsystem of EMBL GEMs Pantoea ananatis LMG 20103, a genome-scale metabolic model of Pantoea ananatis LMG 20103. It holds 6 reactions and 14 genes.
The model file names no subsystems; reactions are grouped by the subsystem or pathway that their identifiers have in BiGG, VMH, KEGG or MetaCyc, so a group may be only a fragment of its pathway.

1. Methylglyoxal synthase, EC 4.2.3.3
   Dihydroxyacetone phosphate => Methylglyoxal + Phosphate  (cytosol)
   Genes: WP_013024988.1 or WP_014593356.1 (can also be spontaneous)

2. Aldose reductase (methylglyoxal), EC 1.1.1.-
   H+ + Methylglyoxal + NADPH => Acetol + NADP+  (cytosol)
   Genes: WP_013024275.1 or WP_013024865.1 or WP_014593612.1 or WP_014594626.1 or WP_041457668.1 or WP_041457744.1

3. D-Lactaldehyde:NAD+ 1-oxidoreductase, EC 1.1.1.79
   H+ + Methylglyoxal + NADH => D-Lactaldehyde + NAD+  (cytosol)
   Genes: WP_014605667.1

4. Lacaldehyde reductase (R-propane-1,2-diol forming), EC 1.1.1.77
   H+ + D-Lactaldehyde + NADH <=> (R)-Propane-1,2-diol + NAD+  (cytosol)
   Genes: WP_013024999.1

5. Lactoylglutathione lyase, EC 4.4.1.5
   Reduced glutathione + Methylglyoxal => (R)-S-Lactoylglutathione  (cytosol)
   Genes: WP_013024703.1 or WP_013025612.1

6. Hydroxyacylglutathione hydrolase, EC 3.1.2.6
   H2O + (R)-S-Lactoylglutathione => Reduced glutathione + H+ + D-Lactate  (cytosol)
   Genes: WP_013024240.1 or WP_041457485.1